Organism: Coffea canephora
Source: MapMan bin assignment (PLAZA 5.0)

Genes assigned to this bin (3):
- Cc01_g10620
- Cc01_g10640
- Cc11_g15480

MapMan bin: Solute transport > carrier-mediated transport > MFS superfamily > nitrate transporter (NRT2)
Identifier: 24.2.2.10
Parent bin: Solute transport > carrier-mediated transport > MFS superfamily
